Murein Biosynthesis in Enterococcus aquimarinus DSM 17690
Subsystem of EMBL GEMs Enterococcus aquimarinus DSM 17690, a genome-scale metabolic model of Enterococcus aquimarinus DSM 17690. It holds 3 reactions and 4 genes.
The model file names no subsystems; reactions are grouped by the subsystem or pathway that their identifiers have in BiGG, VMH, KEGG or MetaCyc, so a group may be only a fragment of its pathway.

1. Murein polymerizing transglycosylase (MPTG)
   2 Undecaprenyl-diphospho-N-acetylmuramoyl-(N-acetylglucosamine)-L-ala-D-glu-meso-2,6-diaminopimeloyl-D-ala-D-ala [cytosol] → 2 H+ [cytosol] + 2 Undecaprenyl diphosphate [cytosol] + Two linked disacharide pentapeptide murein units (uncrosslinked, middle of chain) [periplasm]
   Genes: WP_071874975.1 or WP_071875413.1 or WP_084131156.1

2. Murein D,D-carboxypeptidase (murein5p5p) (periplasm) (MDDCP3pp), EC 3.4.16.4
   H2O + Two linked disacharide pentapeptide murein units (uncrosslinked, middle of chain) → D-Alanine + Two linked disacharide pentapeptide and tetrapeptide murein units (uncrosslinked, middle of chain)  (periplasm)
   Genes: WP_071874162.1

3. Murein D,D-carboxypeptidase (murein5p4p) (periplasm) (MDDCP4pp), EC 3.4.16.4
   H2O + Two linked disacharide pentapeptide and tetrapeptide murein units (uncrosslinked, middle of chain) → D-Alanine + Two linked disacharide tetrapeptide murein units (uncrosslinked, middle of chain)  (periplasm)
   Genes: WP_071874162.1